Pentose phosphate pathway in Ardeotis kori

Class: Carbohydrate degradation. Proteins placed by automatic annotation (unreviewed entries).

Sub-pathway: D-glyceraldehyde 3-phosphate and beta-D-fructose 6-phosphate from D-ribose 5-phosphate and D-xylulose 5-phosphate (non-oxidative stage)
Step 2 of 3: transaldolase (EC 2.2.1.2). Genes: Taldo1 (ARDKOR_R06532, A0A7K8LFD8)
  D-sedoheptulose 7-phosphate + D-glyceraldehyde 3-phosphate = D-erythrose 4-phosphate + beta-D-fructose 6-phosphate [RHEA:17053]

Sub-pathway: D-ribulose 5-phosphate from D-glucose 6-phosphate (oxidative stage)
Step 2 of 3: 6-phosphogluconolactonase (EC 3.1.1.31). Genes: Pgls (ARDKOR_R14138, A0A7K8LM59)
  6-phospho-D-glucono-1,5-lactone + H2O = 6-phospho-D-gluconate + H(+) [RHEA:12556]
Step 2 of 3: 6-phosphogluconolactonase (EC 3.1.1.31); glucose-6-phosphate dehydrogenase (NADP(+)) (EC 1.1.1.49); glucose-6-phosphate dehydrogenase [NAD(P)(+)] (EC 1.1.1.363); glucose 1-dehydrogenase [NAD(P)(+)] (EC 1.1.1.47). Genes: H6pd (ARDKOR_R05878, A0A7K8KRD6)
  6-phospho-D-glucono-1,5-lactone + H2O = 6-phospho-D-gluconate + H(+) [RHEA:12556]
  D-glucose 6-phosphate + NADP(+) = 6-phospho-D-glucono-1,5-lactone + NADPH + H(+) [RHEA:15841]
  D-glucose 6-phosphate + NAD(+) = 6-phospho-D-glucono-1,5-lactone + NADH + H(+) [RHEA:38215]
  D-glucose 6-sulfate + NADP(+) = 6-sulfo-D-glucono-1,5-lactone + NADPH + H(+) [RHEA:62080]
  D-glucose + NAD(+) = D-glucono-1,5-lactone + NADH + H(+) [RHEA:14293]
  2-deoxy-D-glucose 6-phosphate + NADP(+) = 2-deoxy-6-phospho-D-glucono-1,5-lactone + NADPH + H(+) [RHEA:62068]
  D-galactose 6-phosphate + NADP(+) = 6-phospho-D-galactono-1,5-lactone + NADPH + H(+) [RHEA:62072]
  D-glucose + NADP(+) = D-glucono-1,5-lactone + NADPH + H(+) [RHEA:14405]
  D-glucosamine 6-phosphate + NADP(+) = 2-amino-2-deoxy-6-phospho-D-glucono-1,5-lactone + NADPH + 2 H(+) [RHEA:62088]
  D-galactose 6-phosphate + NAD(+) = 6-phospho-D-galactono-1,5-lactone + NADH + H(+) [RHEA:62076]
  2-deoxy-D-glucose 6-phosphate + NAD(+) = 2-deoxy-6-phospho-D-glucono-1,5-lactone + NADH + H(+) [RHEA:62064]
Step 3 of 3: phosphogluconate dehydrogenase (NADP(+)-dependent, decarboxylating) (EC 1.1.1.44). Genes: Pgd (ARDKOR_R05884, A0A7K8KME4)
  6-phospho-D-gluconate + NADP(+) = D-ribulose 5-phosphate + CO2 + NADPH [RHEA:10116]

Not placed at a step:
Other members. Genes: Rpia (ARDKOR_R10675, A0A7K8KWJ2)
